DTTP biosynthesis in Phytohabitans houttuyneae

Class: Pyrimidine metabolism. Proteins placed by automatic annotation (unreviewed entries).

Member: thymidylate synthase (FAD) (EC 2.1.1.148). Genes: thyX (Phou_021150, A0A6V8KB02)
  dUMP + (6R)-5,10-methylene-5,6,7,8-tetrahydrofolate + NADPH + H(+) = dTMP + (6S)-5,6,7,8-tetrahydrofolate + NADP(+) [RHEA:29043]
